Pathway: Atrazine degradation - Desertifilum tharense
KEGG pathway dtb00791
Organism: Desertifilum tharense (Prokaryotes > Bacteria > Cyanobacteriota > Desertifilum)
Projected from a reference pathway through KEGG orthologs, so not all of it need apply to this organism.
Only part of this genome's gene assignments is listed here.
Class: Metabolism > Xenobiotics biodegradation and metabolism

[Reactions]
- Urea => CO2. Urea + H2O <=> CO2 + 2 Ammonia (R00131, EC 3.5.1.5). Catalysed by urease subunit alpha: ureC (BH720_005030).
- Urea => HCO3-. Urea + 2 H2O <=> HCO3- + 2 Ammonia (R13420, EC 3.5.1.5). Catalysed by urease subunit alpha: ureC.
